Rhodococcus pseudokoreensis R79
===============================

Carbohydrate-active enzymes of this genome, by CAZy family (locus or protein name [GenBank protein]).
Taxonomy ID: 2811421
Lineage: cellular organisms; Bacteria; Bacillati; Actinomycetota; Actinomycetes; Mycobacteriales; Nocardiaceae; Rhodococcus
Glycoside Hydrolases (GH) in 53 proteins; GlycosylTransferases (GT) in 64 proteins; Carbohydrate Esterases (CE) in 8 proteins; Carbohydrate-Binding Modules (CBM) in 6 proteins

GH1
  JWS13_41055 [QSE94549.1]
GH2
  JWS13_12930 [QSE89463.1]
GH3
  JWS13_16115 [QSE90036.1]
GH13
  JWS13_21750 [QSE91065.1]
  JWS13_38730 [QSE94118.1]
  JWS13_20095 (TreS) [QSE90761.1]
  JWS13_39305 [QSE94222.1]
  JWS13_40925 (TreY) [QSE94525.1]
GH15
  JWS13_18360 [QSE90446.1]
  JWS13_20670 (OtsB) [QSE90870.1]
  JWS13_39855 [QSE95754.1]
GH16
  JWS13_12880 [QSE89453.1]
  JWS13_15870 [QSE89990.1]
  JWS13_12870 [QSE89451.1]
GH23
  JWS13_02405 [QSE87542.1]
  JWS13_04320 [QSE87940.1]
  JWS13_05310 [QSE88073.1]
GH25
  JWS13_25985 [QSE91841.1]
GH36
  JWS13_14120 [QSE89686.1]
GH42
  JWS13_14140 [QSE89690.1]
GH43
  JWS13_14455 [QSE89748.1]
  JWS13_44405 [QSE95158.1]
GH57
  JWS13_08880 [QSE88712.1]
GH63
  JWS13_25935 [QSE91831.1]
GH65
  JWS13_14535 [QSE89759.1]
  JWS13_03620 [QSE87741.1]
GH76
  JWS13_13920 [QSE89648.1]
GH77
  JWS13_17885 (MalQ) [QSE90361.1]
GH178
  JWS13_18705 [QSE90508.1]
GH183
  JWS13_38020 [QSE93990.1]
  JWS13_33135 [QSE93089.1]
  JWS13_41205 [QSE94578.1]
  JWS13_16065 [QSE90026.1]
  JWS13_25245 [QSE95540.1]
GH184
  JWS13_00200 (fragment) [QSE87168.1]
GHnc
  JWS13_44265 [QSE95130.1]
  JWS13_11565 [QSE89207.1]
  JWS13_14625 [QSE89774.1]
  JWS13_11275 [QSE89153.1]
  JWS13_09205 [QSE88769.1]
  JWS13_30940 [QSE92712.1]
  JWS13_09210 [QSE88770.1]
  JWS13_17185 [QSE90229.1]
  JWS13_13270 [QSE89525.1]
  JWS13_11930 [QSE89277.1]
  JWS13_11280 [QSE89154.1]
  JWS13_14825 [QSE89808.1]
  JWS13_29765 [QSE92496.1]
  JWS13_12845 [QSE89446.1]
GT1
  JWS13_07705 [QSE88506.1]
  JWS13_17875 [QSE90359.1]
GT2
  JWS13_12915 [QSE89460.1]
  JWS13_14400 [QSE89737.1]
  JWS13_22515 [QSE91204.1]
  JWS13_14410 [QSE89739.1]
  JWS13_22520 [QSE91205.1]
  JWS13_22495 [QSE91200.1]
  JWS13_14585 [QSE89768.1]
  JWS13_09615 [QSE88843.1]
  JWS13_44695 [QSE95201.1]
  JWS13_12905 [QSE89458.1]
  JWS13_15850 [QSE89987.1]
  JWS13_42060 [QSE94733.1]
  JWS13_12910 [QSE89459.1]
  JWS13_15860 [QSE89988.1]
  JWS13_21815 [QSE91078.1]
  JWS13_40690 [QSE94481.1]
  JWS13_10820 (MftF) [QSE89066.1]
  JWS13_14615 [QSE95408.1]
  JWS13_15845 [QSE89986.1]
  JWS13_18275 [QSE90432.1]
  JWS13_22770 [QSE91250.1]
  JWS13_15855 [QSE95430.1]
GT4
  JWS13_35250 (MshA) [QSE93484.1]
  JWS13_14595 [QSE95407.1]
  JWS13_34805 [QSE93401.1]
  JWS13_16160 [QSE95435.1]
  JWS13_14555 [QSE89763.1]
  JWS13_08885 [QSE88713.1]
  JWS13_40600 [QSE94466.1]
  JWS13_18715 [QSE90510.1]
  JWS13_11320 (GlgA) [QSE89161.1]
  JWS13_07110 [QSE88405.1]
  JWS13_35635 [QSE93557.1]
  JWS13_14415 [QSE89740.1]
  JWS13_22780 [QSE91252.1]
GT14
  JWS13_14430 [QSE89743.1]
GT20
  JWS13_44910 [QSE95242.1]
  JWS13_18440 [QSE90461.1]
GT26
  JWS13_14420 [QSE89741.1]
GT28
  JWS13_40770 (MurG) [QSE94497.1]
GT35
  JWS13_38735 (GlgP) [QSE94119.1]
GT39
  JWS13_13315 [QSE95390.1]
GT51
  JWS13_26435 [QSE91921.1]
  JWS13_02835 [QSE87769.1]
  JWS13_21580 [QSE95500.1]
  JWS13_26475 [QSE95556.1]
  JWS13_06920 [QSE88369.1]
GT53
  JWS13_37025 [QSE95726.1]
  JWS13_22700 [QSE91238.1]
  JWS13_22695 [QSE91237.1]
GT81
  JWS13_11345 [QSE95371.1]
GT83
  JWS13_22510 [QSE91203.1]
GT85
  JWS13_22675 [QSE91234.1]
GT87
  JWS13_11540 [QSE89202.1]
  JWS13_18770 [QSE90521.1]
  JWS13_40640 [QSE94472.1]
GT89
  JWS13_22755 [QSE95513.1]
GT119
  JWS13_40765 (FtsW) [QSE94496.1]
  JWS13_43765 [QSE95039.1]
  JWS13_24935 [QSE91649.1]
  JWS13_03180 [QSE87668.1]
GTnc
  JWS13_44760 [QSE95214.1]
CE1
  JWS13_22745 [QSE91246.1]
  JWS13_22750 [QSE91247.1]
  JWS13_17200 [QSE90232.1]
  JWS13_22740 [QSE91245.1]
CE4
  JWS13_20535 (PuuE) [QSE90844.1]
CE9
  JWS13_38240 [QSE94028.1]
CE14
  JWS13_11510 (MshB) [QSE89198.1]
  JWS13_11915 (McA) [QSE89274.1]
CBM48+GH13
  JWS13_40930 (GlgX) [QSE94526.1]
  JWS13_08930 (GlgX) [QSE88722.1]
  JWS13_38725 (GlgB) [QSE94117.1]
  JWS13_40900 (TreZ) [QSE94520.1]
CBM50
  JWS13_02515 [QSE87562.1]
CBM50+CBM50
  JWS13_00085 [QSE87151.1]